5-phospho-alpha-D-ribose 1-diphosphate biosynthesis in Pseudomonas syringae pv. pisi str. 1704B

Class: Metabolic intermediate biosynthesis. Proteins placed by automatic annotation (unreviewed entries).

Sub-pathway: 5-phospho-alpha-D-ribose 1-diphosphate from D-ribose 5-phosphate (route I)
Step 1 of 1: ribose-phosphate diphosphokinase (EC 2.7.6.1). Genes: prs (PSYPI_19576, F3GBL4)
  D-ribose 5-phosphate + ATP = 5-phospho-alpha-D-ribose 1-diphosphate + AMP + H(+) [RHEA:15609]
